Membrane bioenergetics in Neptunomonas japonica DSM 18939
Subsystem of EMBL GEMs Neptunomonas japonica DSM 18939, a genome-scale metabolic model of Neptunomonas japonica DSM 18939. It holds 3 reactions and 3 genes.
The model file names no subsystems; reactions are grouped by the subsystem or pathway that their identifiers have in BiGG, VMH, KEGG or MetaCyc, so a group may be only a fragment of its pathway.

1. FMN reductase  NADPH dependent
   FMN + H+ + NADPH -> NADP+ + Flavin mononucleotide reduced  (cytosol)
   Genes: WP_028471455.1

2. Menauinol oxidase  72 protons
   4 H+ [cytosol] + 0.5 O2 [cytosol] + Menaquinol 7 [cytosol] -> H2O [cytosol] + 4 H+ [extracellular space] + Menaquinone 7 [cytosol]

3. NADH dehydrogenase  Menaquinone 7  no proton
   H+ + NADH + Menaquinone 7 -> NAD+ + Menaquinol 7  (cytosol)
   Genes: WP_028468336.1 or WP_036551059.1

Genes: WP_028471455.1, WP_028468336.1, WP_036551059.1